Galactose metabolism - Photorhabdus luminescens
KEGG pathway plui00052
Organism: Photorhabdus luminescens (Prokaryotes > Bacteria > Enterobacteria > Photorhabdus)
Projected from a reference pathway through KEGG orthologs, so not all of it need apply to this organism.
Class: Metabolism > Carbohydrate metabolism

Galactose degradation, Leloir pathway, galactose => alpha-D-glucose-1P (module M00632, complete in this genome):
1. D-Galactose <=> alpha-D-Galactose (R10619, EC 5.1.3.3). Catalysed by aldose 1-epimerase: galM (CE143_03350).
2. alpha-D-Galactose => alpha-D-Galactose 1-phosphate. ATP + alpha-D-Galactose <=> ADP + alpha-D-Galactose 1-phosphate (R01092, EC 2.7.1.6). Catalysed by galactokinase: CE143_03345.
3. alpha-D-Galactose 1-phosphate + UDP-glucose <=> UDP-alpha-D-galactose + D-Glucose 1-phosphate. UDP-glucose + alpha-D-Galactose 1-phosphate <=> D-Glucose 1-phosphate + UDP-alpha-D-galactose (R00955, EC 2.7.7.12). Catalysed by UDPglucose--hexose-1-phosphate uridylyltransferase: CE143_03340.
4. UDP-alpha-D-galactose <=> UDP-glucose. UDP-glucose <=> UDP-alpha-D-galactose (R00291, EC 5.1.3.2). Catalysed by UDP-glucose 4-epimerase: galE (CE143_24735).

Further reactions:
D-Tagatose 6-phosphate <=> D-Tagatose 1,6-bisphosphate. D-Tagatose 6-phosphate + ATP <=> D-Tagatose 1,6-bisphosphate + ADP (R03236, EC 2.7.1.11). Catalysed by 6-phosphofructokinase 1: pfkA (CE143_24255).
D-Tagatose 1,6-bisphosphate <=> Glycerone phosphate + D-Glyceraldehyde 3-phosphate (R01069, EC 4.1.2.40). Catalysed by tagatose 1,6-diphosphate aldolase GatY/KbaY: CE143_04545; D-tagatose-1,6-bisphosphate aldolase subunit GatZ/KbaZ: CE143_04515.
D-Tagatose 6-phosphate <=> D-Tagatose 1,6-bisphosphate. CTP + D-Tagatose 6-phosphate <=> CDP + D-Tagatose 1,6-bisphosphate (R03237, EC 2.7.1.11). Catalysed by 6-phosphofructokinase 1: pfkA.
D-Tagatose 6-phosphate <=> D-Tagatose 1,6-bisphosphate. UTP + D-Tagatose 6-phosphate <=> UDP + D-Tagatose 1,6-bisphosphate (R03238, EC 2.7.1.11). Catalysed by 6-phosphofructokinase 1: pfkA.
D-Tagatose 6-phosphate <=> D-Tagatose 1,6-bisphosphate. ITP + D-Tagatose 6-phosphate <=> IDP + D-Tagatose 1,6-bisphosphate (R03239, EC 2.7.1.11). Catalysed by 6-phosphofructokinase 1: pfkA.
alpha-D-Glucose <=> alpha-D-Glucose 6-phosphate. ATP + alpha-D-Glucose <=> ADP + alpha-D-Glucose 6-phosphate (R01786, EC 2.7.1.2). Catalysed by glucokinase: CE143_07135.
D-Glucose 1-phosphate <=> UDP-glucose. UTP + D-Glucose 1-phosphate <=> Diphosphate + UDP-glucose (R00289, EC 2.7.7.9). Catalysed by UTP--glucose-1-phosphate uridylyltransferase: galU (CE143_12650).
D-Glucose 1-phosphate <=> alpha-D-Glucose 6-phosphate (R00959, EC 5.4.2.2). Catalysed by phosphoglucomutase: CE143_07145.
N-Acetyl-D-galactosamine => N-Acetyl-D-galactosamine 6-phosphate. N-Acetyl-D-galactosamine + Protein N(pi)-phospho-L-histidine <=> N-Acetyl-D-galactosamine 6-phosphate + Protein histidine (R08366, EC 2.7.1.-). Catalysed by N-acetylgalactosamine PTS system EIIA component: CE143_04540; N-acetylgalactosamine PTS system EIIB component: CE143_04525; N-acetylgalactosamine PTS system EIIC component: CE143_04530; N-acetylgalactosamine PTS system EIID component: CE143_04535.
D-Galactosamine 6-phosphate => D-Tagatose 6-phosphate. D-Galactosamine 6-phosphate + H2O <=> D-Tagatose 6-phosphate + Ammonia (R08365, EC 3.5.99.-). Catalysed by D-galactosamine 6-phosphate deaminase/isomerase: CE143_04520.
D-Galactosamine => D-Galactosamine 6-phosphate. D-Galactosamine + Protein N(pi)-phospho-L-histidine <=> D-Galactosamine 6-phosphate + Protein histidine (R08367, EC 2.7.1.-). Catalysed by N-acetylgalactosamine PTS system EIIA component: CE143_04540.

Compounds on the reference map, across all species:
UDP-glucose; D-Glucose; UDP-alpha-D-galactose; D-Fructose 6-phosphate; Sucrose; D-Fructose; D-Glucose 1-phosphate; Glycerone phosphate; Glycerol; D-Glyceraldehyde 3-phosphate; D-Galactose; myo-Inositol; D-Mannose; Lactose; alpha-D-Glucose; alpha-D-Galactose 1-phosphate; Raffinose; D-Glyceraldehyde; alpha-D-Glucose 6-phosphate; D-Sorbitol; D-Tagatose; D-Galactonate; alpha-D-Galactose; D-Tagatose 6-phosphate; D-Galactose 6-phosphate; N-Acetyl-D-galactosamine; 2-Dehydro-3-deoxy-D-galactonate; alpha-D-Galactosyl-(1->3)-1D-myo-inositol; 2-Dehydro-3-deoxy-6-phospho-D-galactonate; Stachyose; Galactitol; D-Galactosamine; D-Galactono-1,5-lactone; D-Galactono-1,4-lactone; UDP-alpha-D-galactofuranose; D-Tagatose 1,6-bisphosphate; Lactose 6'-phosphate; Melibiitol; Epimelibiose; 3-beta-D-Galactosyl-sn-glycerol; Melibiose; D-Gal alpha 1->6D-Gal alpha 1->6D-Glucose; Galactan; Galactitol 1-phosphate; N-Acetyl-D-galactosamine 6-phosphate; D-Galactosamine 6-phosphate

Modules complete in this genome:
Galactose degradation, Leloir pathway, galactose => alpha-D-glucose-1P (M00632)
UDP-Gal biosynthesis, Gal => UDP-Gal (M00554)

Related pathways:
Glycolysis / Gluconeogenesis; Pentose phosphate pathway; Pentose and glucuronate interconversions; Fructose and mannose metabolism; Amino sugar and nucleotide sugar metabolism
